Sorcs2
Organism: Rattus norvegicus (translated from human by orthology)
Identifier: D3ZW09

Regulation collected from pathway and interaction resources:
- Ngf (Beta-nerve growth factor) acts on Sorcs2 [CellTalkDB; PMID 30061605]
- A0A0G2JSI8 regulates transcription of Sorcs2 [HTRIdb; PMID 20610535]